EMBL GEMs Nonomuraea coxensis DSM 45129: Mannan Metabolism
Organism: Nonomuraea coxensis DSM 45129
3 reactions and 1 gene.
The model file names no subsystems; reactions are grouped by the subsystem or pathway that their identifiers have in BiGG, VMH, KEGG or MetaCyc, so a group may be only a fragment of its pathway.

1. Mannase (MANA3)
   H2O + Mannotetraose => D-Mannose + Mannotriose (beta-1,4)  (cytosol)
   Genes: WP_020542882.1

2. Mannase (MANA2)
   H2O + Mannotriose (beta-1,4) => D-Mannose + Mannobiose (beta-1,4)  (cytosol)
   Genes: WP_020542882.1

3. Mannase (MANA1)
   H2O + Mannobiose (beta-1,4) => 2 D-Mannose  (cytosol)
   Genes: WP_020542882.1